# Orientia tsutsugamushi Wuj/2014

Carbohydrate-active enzymes of this genome, by CAZy family (locus or protein name [GenBank protein]).
Taxonomy ID: 784
Lineage: cellular organisms; Bacteria; Pseudomonadati; Pseudomonadota; Alphaproteobacteria; Rickettsiales; Rickettsiaceae; Rickettsieae; Orientia
Glycoside Hydrolases (GH) in 2 proteins; GlycosylTransferases (GT) in 5 proteins

GH23 (1): F0363_00910 [QES95660.1]
GHnc (1): F0363_07130 [QES96367.1]
GT2 (1): F0363_07740 [QES96442.1]
GT4 (1): F0363_00900 [QES95658.1]
GT28 (1): F0363_00185 (MurG) [QES95570.1]
GT119 (2): F0363_04950 (RodA) [QES96116.1]; F0363_00180 [QES95569.1]